methylsalicylate degradation in Scytosiphon promiscuus
Subsystem of 16bestgem Scytosiphon promiscuus MALE, a genome-scale metabolic model of Scytosiphon promiscuus. It holds 4 reactions and 6 genes.

1. 4-methylsalicylate hydroxylase (RXN-10078)
   4-methylsalicylate + dioxygen + NADH + 2 H+ -> 4-methylcatechol + CO2 + H2O + NAD+  (cytosol)
   Genes: (S_promiscuus_M_contig3_9271_1) or (S_promiscuus_M_contig2_5553_1) or (S_promiscuus_M_contig1_358_1) or (S_promiscuus_M_contig6_16233_1)

2. 5-methylsalicylate hydroxylase (RXN-10079)
   5-methylsalicylate + dioxygen + NADH + 2 H+ -> 4-methylcatechol + CO2 + H2O + NAD+  (cytosol)
   Genes: (S_promiscuus_M_contig1_358_1) or (S_promiscuus_M_contig3_9271_1) or (S_promiscuus_M_contig2_5553_1) or (S_promiscuus_M_contig6_16233_1)

3. acibenzolar-S-methyl esterase (RXN18C3-61)
   acibenzolar-S-methyl + H2O -> acibenzolar + methanol  (cytosol)
   Genes: (S_promiscuus_M_contig22_6322_1) or (S_promiscuus_M_contig5_14292_1)

4. RXNQT-4366
   methylsalicylate + H2O -> H+ + salicylate + methanol  (cytosol)
   Genes: (S_promiscuus_M_contig22_6322_1) or (S_promiscuus_M_contig5_14292_1)